Organism: Oryza sativa Kitaake
Source: MapMan bin assignment (PLAZA 5.0)

Genes assigned to this bin (7):
OsKitaake01g023608, OsKitaake07g130100, OsKitaake05g103400, OsKitaake05g106400, OsKitaake05g113700, OsKitaake02g352666, OsKitaake01g023600

MapMan bin: Cell wall organisation > hemicellulose > xylan > modification and degradation > endo-beta-1,4-xylanase
Identifier: 21.2.2.2.4
Parent bin: Cell wall organisation > hemicellulose > xylan > modification and degradation
